Organism: Hordeum vulgare
Source: MapMan bin assignment (PLAZA 5.0)

Genes assigned to this bin (2):
- Horvu_MOREX_5H01G651600
- Horvu_MOREX_7H01G112700

MapMan bin: Protein homeostasis > ubiquitin-proteasome system > 26S proteasome > 20S core particle > beta-type components > component beta type-5
Identifier: 19.2.5.1.2.5
Parent bin: Protein homeostasis > ubiquitin-proteasome system > 26S proteasome > 20S core particle > beta-type components
